Organism: Spirosoma agri. Proteins placed by automatic annotation (unreviewed entries).

Member: 3-deoxy-8-phosphooctulonate synthase (EC 2.5.1.55). Genes: kdsA (GK091_15300, A0A6M0IK66), kdsA (GK091_21370, A0A6M0IND6)
  D-arabinose 5-phosphate + phosphoenolpyruvate + H2O = 3-deoxy-alpha-D-manno-2-octulosonate-8-phosphate + phosphate [RHEA:14053]

Pathway: lipopolysaccharide biosynthesis (bacterial outer membrane biogenesis) in Spirosoma agri.
